# External stimuli response > light > UV-B light

Organism: Brachypodium distachyon
Source: MapMan bin assignment (PLAZA 5.0)

External stimuli response > light > UV-B light > photoreceptor (UVR8) (2):
- LOC100838406 (ultraviolet-B receptor UVR8)
- LOC100838746 (ultraviolet-B receptor UVR8)

External stimuli response > light > UV-B light > transcriptional regulator (HY5) (3):
- LOC100825301 (transcription factor HY5)
- LOC100836913 (transcription factor HY5)
- LOC100839215 (transcription factor HY5)

Identifier: 26.1.3
Parent bin: External stimuli response > light
Child terms with annotated genes: External stimuli response > light > UV-B light > photoreceptor (UVR8) (2); External stimuli response > light > UV-B light > transcriptional regulator (HY5) (3)
